Organism: Prunus persica
Source: PlantRegMap
Method: promoter scan with the factor's binding motif, no further support

Genes with the motif in their promoter (126):
Prupe.2G310300, Prupe.4G287400, Prupe.6G014600, Prupe.4G055000, Prupe.8G091900, Prupe.1G270100, Prupe.8G259000, Prupe.4G267700, Prupe.3G233500, Prupe.2G145800, Prupe.6G136600, Prupe.3G265000, Prupe.6G354700, Prupe.1G381000, Prupe.6G023200, Prupe.6G001700, Prupe.1G378300, Prupe.6G343700, Prupe.7G085700, Prupe.8G062900, Prupe.4G246000, Prupe.2G081400, Prupe.8G231200, Prupe.6G020500, Prupe.7G246400,
Prupe.6G341900, Prupe.8G199700, Prupe.1G193500, Prupe.7G137000, Prupe.2G238700, Prupe.1G066700, Prupe.6G324700, Prupe.6G039300, Prupe.1G445400, Prupe.2G146600, Prupe.4G264500, Prupe.2G031200, Prupe.6G234600, Prupe.8G199600, Prupe.5G105000, Prupe.2G047700, Prupe.6G089500, Prupe.1G204100, Prupe.6G040000, Prupe.7G061300, Prupe.1G563000, Prupe.1G548200, Prupe.8G258900, Prupe.2G012000, Prupe.3G243000,
Prupe.6G274200, Prupe.3G179600, Prupe.7G168300, Prupe.2G310600, Prupe.1G200900, Prupe.7G130500, Prupe.5G066600, Prupe.1G010200, Prupe.8G008400, Prupe.4G263000, Prupe.1G475200, Prupe.1G398000, Prupe.7G257800, Prupe.5G094700, Prupe.5G239800, Prupe.5G121100, Prupe.4G283900, Prupe.3G187500, Prupe.3G312900, Prupe.3G007600, Prupe.7G100300, Prupe.3G127500, Prupe.6G293400, Prupe.3G249400, Prupe.2G142800,
Prupe.4G172100, Prupe.8G209600, Prupe.4G285300, Prupe.8G018000, Prupe.7G100800, Prupe.1G559400, Prupe.1G504700, Prupe.3G302500, Prupe.6G255500, Prupe.6G082400, Prupe.8G086500, Prupe.7G192400, Prupe.2G323800, Prupe.4G282700, Prupe.1G099000, Prupe.6G287900, Prupe.1G326100, Prupe.7G026800, Prupe.8G035300, Prupe.5G075000, Prupe.3G243100, Prupe.6G219100, Prupe.7G032000, Prupe.1G415800, Prupe.1G359600,
Prupe.1G375300, Prupe.7G013200, Prupe.5G151600, Prupe.6G137100, Prupe.6G160100, Prupe.6G242600, Prupe.3G018000, Prupe.3G005700, Prupe.7G128200, Prupe.2G052800, Prupe.1G093300, Prupe.4G119300, Prupe.4G263400, Prupe.1G487900, Prupe.8G200700, Prupe.6G278200, Prupe.1G251300, Prupe.4G061600, Prupe.2G061100, Prupe.1G561400, Prupe.7G122500, Prupe.3G275300, Prupe.6G145000, Prupe.5G120400, Prupe.4G106400,
Prupe.5G204200

Regulon: Prupe.8G146200 targets
